Pyruvate fermentation to lactate in Pelagimonas phthalicica

Class: Fermentation. Proteins placed by automatic annotation (unreviewed entries).

Sub-pathway: (S)-lactate from pyruvate
Step 1 of 1: L-lactate dehydrogenase (EC 1.1.1.27). Genes: ldh_1 (TRP8649_01019, A0A238J869)
  (S)-lactate + NAD(+) = pyruvate + NADH + H(+) [RHEA:23444]
